Alginate biosynthesis in Granulosicoccus antarcticus IMCC3135

Class: Glycan biosynthesis. Proteins placed by automatic annotation (unreviewed entries).

Other members. Genes: patA (IMCC3135_27210, A0A2Z2P4A2)
